Gut microbiome atlas model msp_0987: Biosynthesis of unsaturated fatty acids
Organism: unclassified Bacteroidales (metagenomic species pangenome msp_0987)
6 reactions.
The model file names no subsystems; reactions are grouped by the subsystem or pathway that their identifiers have in BiGG, VMH, KEGG or MetaCyc, so a group may be only a fragment of its pathway.

reaction | equation | compartment | EC | gene rule | PMID
rxn07573 | NADPH + H+ + 3-Oxostearoyl-CoA => NADP + 3-Hydroxystearoyl-CoA | cytosol | 1.1.1.- | - | -
fatty-acid-CoA thioesterase (octadecanoate) | H2O + strcoa => CoA + H+ + ocdca | cytosol | 3.1.2.2 | - | -
Oleoyl-CoA hydrolase | H2O + Oleoyl-CoA => CoA + H+ + Oleate | cytosol | 3.1.2.2 | - | -
Linoleoyl-CoA hydrolase | H2O + Linoleoyl-CoA => CoA + H+ + Linoleate | cytosol | 3.1.2.2 | - | -
rxn11713 | H2O + alpha-Linolenoyl-CoA => CoA + H+ + Linolenate | cytosol | 3.1.2.2 | - | -
rxn11716 | H2O + gamma-Linolenoyl-CoA => CoA + H+ + Gamolenic acid | cytosol | 3.1.2.2 | - | -